Acarbose and validamycin biosynthesis - Claveliimonas bilis
KEGG pathway cbil00525
Organism: Claveliimonas bilis (Prokaryotes > Bacteria > Clostridia > Claveliimonas)
Projected from a reference pathway through KEGG orthologs, so not all of it need apply to this organism.
Class: Metabolism > Biosynthesis of other secondary metabolites

[Reactions]
- D-Glucose 1-phosphate => dTDP-glucose. dTTP + D-Glucose 1-phosphate <=> Diphosphate + dTDP-glucose (R02328, EC 2.7.7.24). Catalysed by glucose-1-phosphate thymidylyltransferase: rfbA (EUBC25_03680).
- dTDP-glucose => dTDP-4-oxo-6-deoxy-D-glucose. dTDP-glucose <=> dTDP-4-oxo-6-deoxy-D-glucose + H2O (R06513, EC 4.2.1.46). Catalysed by dTDP-glucose 4,6-dehydratase: EUBC25_03670.

[Compounds on the reference map, across all species]
D-Glucose 1-phosphate; dTDP-glucose; dTDP-4-amino-4,6-dideoxy-D-glucose; Acarbose; dTDP-4-oxo-6-deoxy-D-glucose; Validamycin A; 2-epi-5-epi-Valiolone; 2-epi-5-epi-Valiolone 7-phosphate; 5-epi-Valiolone 7-phosphate; 5-epi-Valiolone; 2-Keto-5-epi-valiolone; Valienone; Valienone 7-phosphate; Salbostatin; Cetoniacytone A; Validoxylamine A; alpha-D-Sedoheptulopyranose 7-phosphate; Acarbose 7IV-phosphate; 5-epi-Valiolol 7-phosphate; 1-epi-Valienol 7-phosphate; 1,7-Diphospho-1-epi-valienol; NDP-1-epi-valienol 7-phosphate; dTDP-acarviose-7-phosphate; 1-epi-Valienol 1-phosphate; NDP-1-epi-valienol; Salbostatin 6'-phosphate; Validamine 7-phosphate; Validone 7-phosphate; Validoxylamine A 7'-phosphate; 2-Amino-5-epi-valiolone; 2-Aminovalienone; Cetoniacytone B; Validamycin B; Valienol 1-phosphate; GDP-valienol; Valienol 7-phosphate

[Related pathways]
- Pentose phosphate pathway; Amino sugar and nucleotide sugar metabolism
